Organism: Melghirimyces profundicolus. Proteins placed by automatic annotation (unreviewed entries).

Sub-pathway: FAD from FMN
Step 1 of 1: FAD synthase (EC 2.7.7.2); riboflavin kinase (EC 2.7.1.26). Genes: C8P63_11526 (A0A2T6BRD2)
  FMN + ATP + H(+) = FAD + diphosphate [RHEA:17237]
  riboflavin + ATP = FMN + ADP + H(+) [RHEA:14357]

Pathway: FAD biosynthesis (cofactor biosynthesis) in Melghirimyces profundicolus.
